A KEGG organism pathway
Organism: Candidatus Rickettsiella viridis (Prokaryotes > Bacteria > other Gammaproteobacteria > Rickettsiella)
Projected from a reference pathway through KEGG orthologs, so not all of it need apply to this organism.

## Genes
- uvrA (RVIR1_07360): UvrABC system protein A [K03701]
- uvrD (RVIR1_12610): DNA-dependent helicase II [K03657; EC 5.6.2.4]
- polA (RVIR1_05530): DNA polymerase I [K02335; EC 2.7.7.7]
- ligA (RVIR1_05020): DNA ligase [K01972; EC 6.5.1.2]

The pathway described above: Nucleotide excision repair - Candidatus Rickettsiella viridis
KEGG pathway rvi03420
Class: Genetic Information Processing > Replication and repair

Nucleotide excision repair (NER) is a mechanism to recognize and repair bulky DNA damage caused by compounds, environmental carcinogens, and exposure to UV-light. In humans hereditary defects in the NER pathway are linked to at least three diseases: xeroderma pigmentosum (XP), Cockayne syndrome (CS), and trichothiodystrophy (TTD). The repair of damaged DNA involves at least 30 polypeptides within two different sub-pathways of NER known as transcription-coupled repair (TCR-NER) and global genome repair (GGR-NER). TCR refers to the expedited repair of lesions located in the actively transcribed strand of genes by RNA polymerase II (RNAP II). In GGR-NER the first step of damage recognition involves XPC-hHR23B complex together with XPE complex (in prokaryotes, uvrAB complex). The following steps of GGR-NER and TCR-NER are similar.
